A KEGG organism pathway
Organism: Bacillus sp. Y1 (Prokaryotes > Bacteria > Bacilli > Bacillus)
Derived from the reference map by orthology, which does not show that the pathway is active here.

[Reaction sequence 1]
Step 1: D-Glyceraldehyde 3-phosphate + Pyruvate <=> 1-Deoxy-D-xylulose 5-phosphate. Pyruvate + D-Glyceraldehyde 3-phosphate <=> 1-Deoxy-D-xylulose 5-phosphate + CO2 (R05636, EC 2.2.1.7). Catalysed by 1-deoxy-D-xylulose-5-phosphate synthase: DOE78_16840.
Step 2: 1-Deoxy-D-xylulose 5-phosphate => 2-C-Methyl-D-erythritol 4-phosphate. 2-C-Methyl-D-erythritol 4-phosphate + NADP+ <=> 1-Deoxy-D-xylulose 5-phosphate + NADPH + H+ (R05688, EC 1.1.1.267). Catalysed by 1-deoxy-D-xylulose-5-phosphate reductoisomerase: DOE78_08350.
Step 3: 2-C-Methyl-D-erythritol 4-phosphate => 4-(Cytidine 5'-diphospho)-2-C-methyl-D-erythritol. 2-C-Methyl-D-erythritol 4-phosphate + CTP <=> 4-(Cytidine 5'-diphospho)-2-C-methyl-D-erythritol + Diphosphate (R05633, EC 2.7.7.60). Catalysed by 2-C-methyl-D-erythritol 4-phosphate cytidylyltransferase: DOE78_00580.
Step 4: 4-(Cytidine 5'-diphospho)-2-C-methyl-D-erythritol => 2-Phospho-4-(cytidine 5'-diphospho)-2-C-methyl-D-erythritol. 4-(Cytidine 5'-diphospho)-2-C-methyl-D-erythritol + ATP <=> 2-Phospho-4-(cytidine 5'-diphospho)-2-C-methyl-D-erythritol + ADP (R05634, EC 2.7.1.148). Catalysed by 4-diphosphocytidyl-2-C-methyl-D-erythritol kinase: DOE78_00285.
Step 5: 2-Phospho-4-(cytidine 5'-diphospho)-2-C-methyl-D-erythritol => 2-C-Methyl-D-erythritol 2,4-cyclodiphosphate. 2-Phospho-4-(cytidine 5'-diphospho)-2-C-methyl-D-erythritol <=> 2-C-Methyl-D-erythritol 2,4-cyclodiphosphate + CMP (R05637, EC 4.6.1.12). Catalysed by 2-C-methyl-D-erythritol 2,4-cyclodiphosphate synthase: DOE78_00585.
Step 6: 2-C-Methyl-D-erythritol 2,4-cyclodiphosphate => 1-Hydroxy-2-methyl-2-butenyl 4-diphosphate. 2-C-Methyl-D-erythritol 2,4-cyclodiphosphate + 2 Reduced ferredoxin <=> 1-Hydroxy-2-methyl-2-butenyl 4-diphosphate + H2O + 2 Oxidized ferredoxin (R08689, EC 1.17.7.1). Catalysed by (E)-4-hydroxy-3-methylbut-2-enyl-diphosphate synthase: DOE78_17265. Alternatively: 1-Hydroxy-2-methyl-2-butenyl 4-diphosphate + H2O + Oxidized flavodoxin <=> 2-C-Methyl-D-erythritol 2,4-cyclodiphosphate + Reduced flavodoxin (R10859, EC 1.17.7.3). Catalysed by (E)-4-hydroxy-3-methylbut-2-enyl-diphosphate synthase: DOE78_17265.
Step 7: 1-Hydroxy-2-methyl-2-butenyl 4-diphosphate => Isopentenyl diphosphate. 1-Hydroxy-2-methyl-2-butenyl 4-diphosphate + 2 Reduced ferredoxin + 2 H+ <=> Isopentenyl diphosphate + 2 Oxidized ferredoxin + H2O (R05884, EC 1.17.7.4). Catalysed by 4-hydroxy-3-methylbut-2-en-1-yl diphosphate reductase: DOE78_17315.
Step 8: Isopentenyl diphosphate <=> Dimethylallyl diphosphate (R01123, EC 5.3.3.2). Catalysed by isopentenyl-diphosphate Delta-isomerase: DOE78_16160.

[Reaction sequence 2]
Step 1: Dimethylallyl diphosphate + Isopentenyl diphosphate => Geranyl diphosphate. Dimethylallyl diphosphate + Isopentenyl diphosphate <=> Diphosphate + Geranyl diphosphate (R01658, EC 2.5.1.1). Catalysed by geranylgeranyl diphosphate synthase, type II: DOE78_16845.
Step 2: Geranyl diphosphate + Isopentenyl diphosphate => trans,trans-Farnesyl diphosphate. Geranyl diphosphate + Isopentenyl diphosphate <=> Diphosphate + trans,trans-Farnesyl diphosphate (R02003, EC 2.5.1.10). Catalysed by geranylgeranyl diphosphate synthase, type II: DOE78_16845.
Step 3: trans,trans-Farnesyl diphosphate + Isopentenyl diphosphate => Geranylgeranyl diphosphate. trans,trans-Farnesyl diphosphate + Isopentenyl diphosphate <=> Diphosphate + Geranylgeranyl diphosphate (R02061, EC 2.5.1.29). Catalysed by geranylgeranyl diphosphate synthase, type II: DOE78_16845.

[Further reactions]
- Acetyl-CoA <=> Acetoacetyl-CoA. 2 Acetyl-CoA <=> CoA + Acetoacetyl-CoA (R00238, EC 2.3.1.9). Catalysed by acetyl-CoA C-acetyltransferase: DOE78_23875.
- 1-Hydroxy-2-methyl-2-butenyl 4-diphosphate => Dimethylallyl diphosphate. Dimethylallyl diphosphate + 2 Oxidized ferredoxin + H2O <=> 1-Hydroxy-2-methyl-2-butenyl 4-diphosphate + 2 Reduced ferredoxin + 2 H+ (R08210, EC 1.17.7.4). Catalysed by 4-hydroxy-3-methylbut-2-en-1-yl diphosphate reductase: DOE78_17315.
- trans,trans-Farnesyl diphosphate => di-trans,poly-cis-Undecaprenyl diphosphate. trans,trans-Farnesyl diphosphate + 8 Isopentenyl diphosphate <=> di-trans,poly-cis-Undecaprenyl diphosphate + 8 Diphosphate (R06447, EC 2.5.1.31). Catalysed by undecaprenyl diphosphate synthase: DOE78_08340.
- trans,trans-Farnesyl diphosphate => all-trans-Heptaprenyl diphosphate. trans,trans-Farnesyl diphosphate + 4 Isopentenyl diphosphate <=> all-trans-Heptaprenyl diphosphate + 4 Diphosphate (R09247, EC 2.5.1.30). Catalysed by heptaprenyl diphosphate synthase component 1: DOE78_16095; heptaprenyl diphosphate synthase component 2: hepT (DOE78_16085).

[Compounds on the reference map, across all species]
Pyruvate; Acetyl-CoA; D-Glyceraldehyde 3-phosphate; Isopentenyl diphosphate; Dimethylallyl diphosphate; Acetoacetyl-CoA; Geranyl diphosphate; Geranylgeranyl diphosphate; (S)-3-Hydroxy-3-methylglutaryl-CoA; (R)-Mevalonate; trans,trans-Farnesyl diphosphate; (R)-5-Phosphomevalonate; (2E,6E)-Farnesol; (R)-5-Diphosphomevalonate; all-trans-Hexaprenyl diphosphate; cis-1,4-Polyisoprene; 2-trans,6-trans-Farnesal; all-trans-Nonaprenyl diphosphate; all-trans-Octaprenyl diphosphate; all-trans-Heptaprenyl diphosphate; Protein C-terminal S-farnesyl-L-cysteine; di-trans,poly-cis-Undecaprenyl diphosphate; Protein C-terminal S-farnesyl-L-cysteine methyl ester; Phytyl diphosphate; ditrans,polycis-Polyprenyl diphosphate; Polyprenol; 2-C-Methyl-D-erythritol 4-phosphate; 4-(Cytidine 5'-diphospho)-2-C-methyl-D-erythritol; 2-Phospho-4-(cytidine 5'-diphospho)-2-C-methyl-D-erythritol; 1-Deoxy-D-xylulose 5-phosphate; 2-C-Methyl-D-erythritol 2,4-cyclodiphosphate; 1-Hydroxy-2-methyl-2-butenyl 4-diphosphate; Isoprene; 2-cis,6-trans-Farnesyl diphosphate; all-trans-Decaprenyl diphosphate; trans,octacis-Decaprenyl diphosphate; Farnesylcysteine; 2-cis,6-cis-Farnesyl diphosphate; tritrans,heptacis-Undecaprenyl diphosphate; trans,polycis-Polyprenyl diphosphate; S-Farnesyl protein; trans,trans-Farnesyl phosphate; Isopentenyl phosphate; (R)-Mevalonate 3-phosphate; (R)-Mevalonate 3,5-bisphosphate; trans-Anhydromevalonate 5-phosphate

Name of this pathway: Terpenoid backbone biosynthesis - Bacillus sp. Y1
KEGG pathway bacq00900
Class: Metabolism > Metabolism of terpenoids and polyketides

Terpenoids, also known as isoprenoids, are a large class of natural products consisting of isoprene (C5) units. There are two biosynthetic pathways, the mevalonate pathway and the non-mevalonate pathway or the MEP/DOXP pathway, for the terpenoid building blocks: isopentenyl diphosphate (IPP) and dimethylallyl diphosphate (DMAPP). The action of prenyltransferases then generates higher-order building blocks: geranyl diphosphate (GPP), farsenyl diphosphate (FPP), and geranylgeranyl diphosphate (GGPP), which are the precursors of monoterpenoids (C10), sesquiterpenoids (C15), and diterpenoids (C20), respectively. Condensation of these building blocks gives rise to the precursors of sterols (C30) and carotenoids (C40). The MEP/DOXP pathway is absent in higher animals and fungi, but in green plants the MEP/DOXP and mevalonate pathways co-exist in separate cellular compartments. The MEP/DOXP pathway, operating in the plastids, is responsible for the formation of essential oil monoterpenes and linalyl acetate, some sesquiterpenes, diterpenes, and carotenoids and phytol. The mevalonate pathway, operating in the cytosol, gives rise to triterpenes, sterols, and most sesquiterpenes.

[Modules complete in this genome]
- C10-C20 isoprenoid biosynthesis, bacteria (M00364)
- C5 isoprenoid biosynthesis, non-mevalonate pathway (M00096)

[Related pathways]
- Glycolysis / Gluconeogenesis; Steroid biosynthesis; Ubiquinone and other terpenoid-quinone biosynthesis; Cysteine and methionine metabolism; Carotenoid biosynthesis; Sesquiterpenoid and triterpenoid biosynthesis
